Organism: Paenibacillus xylanilyticus. Proteins placed by automatic annotation (unreviewed entries).

Member: purine-nucleoside phosphorylase (EC 2.4.2.1). Genes: HP552_11230 (A0A7Y6BVY5), HP552_20750 (A0A7Y6BZF5)
  a purine 2'-deoxy-D-ribonucleoside + phosphate = a purine nucleobase + 2-deoxy-alpha-D-ribose 1-phosphate [RHEA:36431]

Pathway: purine nucleoside salvage (purine metabolism) in Paenibacillus xylanilyticus.
